# RNA processing > RNA 3'-end processing > mRNA polyadenylation > Cleavage and Polyadenylation Specificity Factor (CPSF) complex > component CPSF160/Yhh1

Organism: Gossypium hirsutum
Source: MapMan bin assignment (PLAZA 5.0)

Genes assigned to this bin (2):
- Gohir.A09G043600
- Gohir.D09G045100

Identifier: 16.3.1.2.1
Parent bin: RNA processing > RNA 3'-end processing > mRNA polyadenylation > Cleavage and Polyadenylation Specificity Factor (CPSF) complex
